Glyoxylate cycle in Lophiotrema nucula

Class: Carbohydrate metabolism. Proteins placed by automatic annotation (unreviewed entries).

Sub-pathway: (S)-malate from isocitrate
Step 2 of 2: malate synthase (EC 2.3.3.9). Genes: BDV96DRAFT_572566 (A0A6A5ZC59)
  glyoxylate + acetyl-CoA + H2O = (S)-malate + CoA + H(+) [RHEA:18181]
